NAD Metabolism in Lacinutrix venerupis DOK2 8
Subsystem of EMBL GEMs Lacinutrix venerupis DOK2 8, a genome-scale metabolic model of Lacinutrix venerupis DOK2 8. It holds 6 reactions and 7 genes.
The model file names no subsystems; reactions are grouped by the subsystem or pathway that their identifiers have in BiGG, VMH, KEGG or MetaCyc, so a group may be only a fragment of its pathway.

1. Nicotinate-mononucleotide adenylyltransferase (NADS2), EC 6.3.5.1
   ATP + Deamino-NAD+ + L-Glutamine + H2O → AMP + L-Glutamate + H+ + NAD+ + Diphosphate  (cytosol)
   Genes: WP_076732079.1

2. Nicotinamide ribonucleotide phosphohydrolase (NMNHYD), EC 3.1.3.5
   H2O + NMN → Phosphate + N Ribosylnicotinamide C11H15N2O5  (cytosol)
   Genes: WP_076733555.1 or WP_076733556.1 or WP_076733760.1 or WP_076734170.1

3. Purine nucleoside phosphorylase (PNP), EC 2.4.2.1
   Phosphate + N Ribosylnicotinamide C11H15N2O5 ⇌ H+ + Nicotinamide + Alpha-D-Ribose 1-phosphate  (cytosol)
   Genes: WP_076733238.1 or WP_076734220.1

4. Nucleotide phosphatase (NP1), EC 2.4.2.1
   H+ + Nicotinate + Alpha-D-Ribose 1-phosphate → Phosphate + Nicotinate D-ribonucleoside  (cytosol)
   Genes: WP_076734220.1

5. Nicotinate D-ribonucleotide synthase (ATP) (NICRNS), EC 2.7.1.173
   ATP + Nicotinate D-ribonucleoside → ADP + H+ + Nicotinate D-ribonucleotide  (cytosol)
   Genes: WP_076733556.1 or WP_076733760.1

6. 5'-nucleotidase (NT5C), EC 3.1.3.5
   H2O + Nicotinate D-ribonucleotide → Phosphate + Nicotinate D-ribonucleoside  (cytosol)
   Genes: WP_076733555.1 or WP_076734170.1

Genes: WP_076732079.1, WP_076733556.1, WP_076733760.1, WP_076733555.1, WP_076734170.1, WP_076734220.1, WP_076733238.1